Creatine biosynthesis in Calidris pygmaea

Class: Amine and polyamine biosynthesis. Proteins placed by automatic annotation (unreviewed entries).

Sub-pathway: creatine from L-arginine and glycine
Step 1 of 2: glycine amidinotransferase (EC 2.1.4.1). Genes: ENSCPGG00000002864.1 (A0A8C3J7V0)
  L-arginine + glycine = guanidinoacetate + L-ornithine [RHEA:13201]

Not placed at a step:
Other members. Genes: ENSCPGG00000015559.1 (A0A8C3KHW5)
